MapMan bin: Protein modification > cysteine disulfide formation > mitochondrion > sulfhydryl oxidase (ERV1)
Species: Arabidopsis thaliana
Database: MapMan bin assignment (PLAZA 5.0)
Identifier: 18.12.3.1
Parent bin: Protein modification > cysteine disulfide formation > mitochondrion

Genes assigned to this bin (1):
- Erv1 (Erv1/Alr family protein)
